UDP-alpha-D-glucuronate biosynthesis in Pseudomonas helleri

Class: Nucleotide-sugar biosynthesis. Proteins placed by automatic annotation (unreviewed entries).

Sub-pathway: UDP-alpha-D-glucuronate from UDP-alpha-D-glucose
Step 1 of 1: UDP-glucose 6-dehydrogenase (EC 1.1.1.22). Genes: GHO30_07795 (A0A7X1Y6Y4), GHO30_06885 (A0A7X2CHN4)
  UDP-alpha-D-glucose + 2 NAD(+) + H2O = UDP-alpha-D-glucuronate + 2 NADH + 3 H(+) [RHEA:23596]
